EMBL GEMs Vulcanibacillus modesticaldus BR: Alternate Carbon Metabolism
Organism: Vulcanibacillus modesticaldus BR
56 reactions and 38 genes.
The model file names no subsystems; reactions are grouped by the subsystem or pathway that their identifiers have in BiGG, VMH, KEGG or MetaCyc, so a group may be only a fragment of its pathway.

1. S-Propane-1,2-diol facilitated transport (12PPDt)
   (S)-Propane-1,2-diol [extracellular space] ⇌ (S)-Propane-1,2-diol [cytosol]

2. Lacaldehyde reductase (S-propane-1,2-diol forming) (LCARS), EC 1.1.1.77
   H+ + L-Lactaldehyde + Nicotinamide adenine dinucleotide - reduced ⇌ (S)-Propane-1,2-diol + Nicotinamide adenine dinucleotide  (cytosol)
   Genes: WP_069655892.1

3. 2-dehydro-D-gluconate reductase (NADH) (2DGLCNRx)
   H+ + Nicotinamide adenine dinucleotide - reduced + 2-Dehydro-D-gluconate → D-Gluconate + Nicotinamide adenine dinucleotide  (cytosol)
   Genes: WP_069656751.1

4. 2-dehydro-D-gluconate reductase (NADPH) (2DGLCNRy), EC 1.1.1.215
   H+ + Nicotinamide adenine dinucleotide phosphate - reduced + 2-Dehydro-D-gluconate → D-Gluconate + Nicotinamide adenine dinucleotide phosphate  (cytosol)
   Genes: WP_069656751.1

5. Alcohol dehydrogenase (glycerol) (ALCD19), EC 1.1.1.72
   D-Glyceraldehyde + H+ + Nicotinamide adenine dinucleotide - reduced ⇌ Glycerol + Nicotinamide adenine dinucleotide  (cytosol)
   Genes: WP_084024361.1

6. Glycerol kinase (GLYK), EC 2.7.1.30
   ATP + Glycerol → ADP + Glycerol 3-phosphate + H+  (cytosol)
   Genes: WP_069656768.1

7. Alcohol dehydrogenase (butanol) (ALCD4), EC 1.1.1, 1.1.1.-
   Nicotinamide adenine dinucleotide + Butanol ⇌ Butanal + H+ + Nicotinamide adenine dinucleotide - reduced  (cytosol)
   Genes: WP_084024361.1

8. N-acetyl-D-mannosamine kinase (AMANK), EC 2.7.1.60
   N-Acetyl-D-mannosamine + ATP → N-Acetyl-D-mannosamine 6-phosphate + ADP + H+  (cytosol)
   Genes: WP_069656008.1

9. N-acetylmannosamine 6-phosphate epimerase (AMANAPEr), EC 5.1.3.9
   N-Acetyl-D-mannosamine 6-phosphate ⇌ N-Acetyl-D-glucosamine 6-phosphate  (cytosol)

10. L-fucose isomerase (ARABDI), EC 5.3.1.3
   D Arabinose ⇌ D-Ribulose  (cytosol)
   Genes: WP_069655992.1

11. Arginine deiminase (ARGDr), EC 3.5.3.6
   L-Arginine + H2O → L-Citrulline + Ammonium  (cytosol)
   Genes: WP_069656772.1

12. 3,5-cyclic-nucleotide phosphodiesterase (CDGUNPD)
   H2O + Cyclic diguanosine monophosphate → H+ + 5-Phosphoguanylyl(3->5)guanosine  (cytosol)
   Genes: WP_069656159.1 or WP_069656785.1 or WP_069657583.1 or WP_084024131.1 or WP_084024218.1

13. Deoxyribokinase (DRBK), EC 2.7.1.15
   ATP + Deoxyribose → 2-Deoxy-D-ribose 5-phosphate + ADP + H+  (cytosol)
   Genes: WP_084024380.1

14. Deoxyribose-phosphate aldolase (DRPA), EC 4.1.2.4
   2-Deoxy-D-ribose 5-phosphate → Acetaldehyde + Glyceraldehyde 3-phosphate  (cytosol)
   Genes: WP_069657579.1

15. Tagatose-bisphosphate aldolase (TGBPA), EC 4.1.2.40
   D-Tagatose 1,6-biphosphate ⇌ Dihydroxyacetone phosphate + Glyceraldehyde 3-phosphate  (cytosol)

16. Phosphopentomutase 2 (deoxyribose) (PPM2), EC 5.4.2.7
   2-Deoxy-D-ribose 1-phosphate ⇌ 2-Deoxy-D-ribose 5-phosphate  (cytosol)
   Genes: WP_069657445.1

17. Fructose-1-phosphate kinase (FRUK), EC 2.7.1.56
   ATP + D-Fructose 1-phosphate → ADP + D-Fructose 1,6-bisphosphate + H+  (cytosol)

18. A-galactosidase (melibiose) (GALS3), EC 3.2.1.22
   H2O + Melibiose → D-Galactose + D-Glucose  (cytosol)
   Genes: WP_069657150.1

19. Galactokinase (GALKr), EC 2.7.1.6
   ATP + D-Galactose ⇌ ADP + Alpha-D-Galactose 1-phosphate + H+  (cytosol)
   Genes: WP_069656260.1

20. UDPglucose--hexose-1-phosphate uridylyltransferase (UGLT), EC 2.7.7.12
   Alpha-D-Galactose 1-phosphate + UDPglucose ⇌ D-Glucose 1-phosphate + UDPgalactose  (cytosol)

21. Phosphoglucomutase (PGMT), EC 5.4.2.5
   D-Glucose 1-phosphate ⇌ D-Glucose 6-phosphate  (cytosol)
   Genes: WP_069655872.1

22. UDPglucose 4-epimerase (UDPG4E), EC 5.1.3.2
   UDPglucose ⇌ UDPgalactose  (cytosol)
   Genes: WP_069656266.1 or WP_069657215.1 or WP_069657216.1

23. Xylose isomerase (XYLI2), EC 5.3.1.5
   D-Glucose ⇌ D-Fructose  (cytosol)

24. Galactitol-1-phosphate dehydrogenase (GLTPD), EC 1.1.1.251, 1.1.1.
   Galactitol 1-phosphate + Nicotinamide adenine dinucleotide ⇌ H+ + Nicotinamide adenine dinucleotide - reduced + D-Tagatose 6-phosphate  (cytosol)

25. Phosphofructokinase (PFK_2), EC 2.7.1.56
   ATP + D-Tagatose 6-phosphate → ADP + H+ + D-Tagatose 1,6-biphosphate  (cytosol)
   Genes: WP_069656050.1

26. 3-hydroxyadipyl-CoA dehydrogenase (NAD+) (HADPCOADH3), EC 1.1.1.35
   (3S)-3-Hydroxyadipyl-CoA + Nicotinamide adenine dinucleotide ⇌ H+ + Nicotinamide adenine dinucleotide - reduced + 3-Oxoadipyl-CoA  (cytosol)

27. Hydroxypyruvate reductase (NADH) (HPYRRx), EC 1.1.1.81
   H+ + Hydroxypyruvate + Nicotinamide adenine dinucleotide - reduced → (R)-Glycerate + Nicotinamide adenine dinucleotide  (cytosol)
   Genes: WP_069656751.1

28. Hydroxypyruvate reductase (NADPH) (HPYRRy), EC 1.1.1.81
   H+ + Hydroxypyruvate + Nicotinamide adenine dinucleotide phosphate - reduced → (R)-Glycerate + Nicotinamide adenine dinucleotide phosphate  (cytosol)
   Genes: WP_069656751.1

29. Maltodextrin glucosidase (maltoheptaose) (MLTG5), EC 3.2.1.20
   H2O + Maltoheptaose → D-Glucose + Maltohexaose  (cytosol)
   Genes: WP_069656955.1 or WP_069657150.1

30. Maltodextrin glucosidase (maltohexaose) (MLTG4), EC 3.2.1.20
   H2O + Maltohexaose → D-Glucose + Maltopentaose  (cytosol)
   Genes: WP_069656955.1 or WP_069657150.1

31. Maltodextrin glucosidase (maltopentaose) (MLTG3), EC 3.2.1.74
   H2O + Maltopentaose → D-Glucose + Maltotetraose  (cytosol)
   Genes: WP_069656955.1 or WP_069657150.1

32. Maltodextrin glucosidase (maltotetraose) (MLTG2)
   H2O + Maltotetraose → D-Glucose + Maltotriose  (cytosol)
   Genes: WP_069656955.1 or WP_069657150.1

33. Maltodextrin glucosidase (maltotriose) (MLTG1), EC 3.2.1.20
   H2O + Maltotriose → D-Glucose + Maltose  (cytosol)
   Genes: WP_069656955.1 or WP_069657150.1

34. Methylmalonyl-CoA mutase (MMM2), EC 5.4.99.2
   Succinyl-CoA → (R)-Methylmalonyl-CoA  (cytosol)
   Genes: WP_069657725.1 and WP_069657726.1

35. Methylmalonyl-CoA epimerase (MME), EC 5.1.99.1
   (R)-Methylmalonyl-CoA ⇌ (S)-Methylmalonyl-CoA  (cytosol)
   Genes: WP_069655932.1

36. Methylmalonyl-CoA decarboxylase (MMCD), EC 4.1.1.9
   H+ + (S)-Methylmalonyl-CoA → CO2 + Propanoyl-CoA  (cytosol)

37. Pyruvate synthase (POR3b)
   2-Oxobutanoate + Coenzyme A + Ferredoxin (oxidized form 4:2) ⇌ CO2 + H+ + Propanoyl-CoA + Ferredoxin (reduced form 4:2)  (cytosol)
   Genes: WP_069657720.1 and WP_069657721.1 and WP_069657722.1 and WP_069657742.1

38. 4-methyl-2-oxopentaoate dehydrogenase (ferredoxin) (VOR1b)
   4-Methyl-2-oxopentanoate + Coenzyme A + Ferredoxin (oxidized form 4:2) ⇌ CO2 + H+ + Isovaleryl-CoA + Ferredoxin (reduced form 4:2)  (cytosol)
   Genes: WP_069657720.1 and WP_069657721.1 and WP_069657722.1 and WP_069657742.1

39. 3-methyl-2-oxobutanoate dehydrogenase (ferredoxin) (VOR2b)
   3-Methyl-2-oxobutanoate + Coenzyme A + Ferredoxin (oxidized form 4:2) ⇌ CO2 + H+ + Isobutyryl-CoA + Ferredoxin (reduced form 4:2)  (cytosol)
   Genes: WP_069657720.1 and WP_069657721.1 and WP_069657722.1 and WP_069657742.1

40. 3-methyl-2-oxopentanoate dehydrogenase (ferredoxin) (VOR3b)
   (S)-3-Methyl-2-oxopentanoate + Coenzyme A + Ferredoxin (oxidized form 4:2) ⇌ CO2 + H+ + 2-Methylbutanoyl-CoA + Ferredoxin (reduced form 4:2)  (cytosol)
   Genes: WP_069657720.1 and WP_069657721.1 and WP_069657722.1 and WP_069657742.1

41. Phosphate acetyltransferase (PTA2), EC 2.3.1.8
   Phosphate + Propanoyl-CoA → Coenzyme A + Propanoyl phosphate  (cytosol)

42. Propionate kinase (PPAKr), EC 2.7.2.15
   ADP + Propanoyl phosphate ⇌ ATP + Propionate (n-C3:0)  (cytosol)
   Genes: WP_069657035.1

43. Acetate-CoA ligase (ADP-forming) (ACCOAL), EC 6.2.1.13
   ATP + Coenzyme A + Propionate (n-C3:0) → ADP + Phosphate + Propanoyl-CoA  (cytosol)

44. 2-Oxobutanoate formate lyase (OBTFL), EC 2.3.1.54
   2-Oxobutanoate + Coenzyme A → Formate + Propanoyl-CoA  (cytosol)
   Genes: WP_069657042.1 and WP_069657043.1

45. Formyl-CoA Transferase (FORCT), EC 2.8.3.16
   Formyl-CoA + Oxalate ⇌ Formate + Oxalyl-CoA  (cytosol)
   Genes: WP_069655935.1

46. Oxalyl-CoA decarboxylase (OXCDC), EC 4.1.1.8
   H+ + Oxalyl-CoA → CO2 + Formyl-CoA  (cytosol)

47. Phosphoglycolate phosphatase (PGLYCP), EC 3.1.3.18
   2-Phosphoglycolate + H2O → Glycolate + Phosphate  (cytosol)
   Genes: WP_069656006.1 or WP_069657122.1

48. Phosphomannomutase (PMANM), EC 5.4.2.8
   D-Mannose 1-phosphate ⇌ D-Mannose 6-phosphate  (cytosol)
   Genes: WP_069656285.1

49. Mannose-6-phosphate isomerase (MAN6PI), EC 5.3.1.8
   D-Mannose 6-phosphate ⇌ D-Fructose 6-phosphate  (cytosol)
   Genes: WP_069656287.1

50. Phosphopentomutase (PPM), EC 5.4.2, 5.4.2.2, 5.4.2.7
   Alpha-D-Ribose 1-phosphate ⇌ Alpha-D-Ribose 5-phosphate  (cytosol)
   Genes: WP_069657445.1

51. Sucrose hydrolyzing enzyme (SUCR), EC 3.2.1.48
   H2O + Sucrose → D-Fructose + D-Glucose  (cytosol)
   Genes: WP_069656955.1

52. Trehalose-6-phosphate hydrolase (TRE6PH), EC 3.2.1.93
   H2O + Alpha,alpha'-Trehalose 6-phosphate → D-Glucose 6-phosphate + D-Glucose  (cytosol)
   Genes: WP_069656955.1

53. Uridine hydrolase (URIH), EC 3.2.2.3
   H2O + Uridine → D-Ribose + Uracil  (cytosol)

54. Ribokinase (RBK), EC 2.7.1.15
   ATP + D-Ribose → ADP + H+ + Alpha-D-Ribose 5-phosphate  (cytosol)
   Genes: WP_084024380.1

55. Xylose isomerase (XYLI1), EC 5.3.1.5
   D-Xylose ⇌ D-Xylulose  (cytosol)

56. Xylulokinase (XYLK), EC 2.7.1.17
   ATP + D-Xylulose → ADP + H+ + D-Xylulose 5-phosphate  (cytosol)

Genes: WP_069656751.1, WP_084024361.1, WP_069656008.1, WP_069655992.1, WP_069656772.1, WP_069656159.1, WP_069656785.1, WP_069657583.1, WP_084024131.1, WP_084024218.1, WP_084024380.1, WP_069657579.1, WP_069655935.1, WP_069656260.1, WP_069657150.1, WP_069656768.1, WP_069655892.1, WP_069656287.1, WP_069656955.1, WP_069655932.1, WP_069657725.1, WP_069657726.1, WP_069657042.1, WP_069657043.1, WP_069656050.1, WP_069656006.1, WP_069657122.1, WP_069655872.1, WP_069656285.1, WP_069657720.1, WP_069657721.1, WP_069657722.1, WP_069657742.1, WP_069657035.1, WP_069657445.1, WP_069656266.1, WP_069657215.1, WP_069657216.1